A KEGG organism pathway
Organism: Gossypium raimondii (Eukaryotes > Plants > Eudicots > Mallow family)
Projected from a reference pathway through KEGG orthologs, so not all of it need apply to this organism.

Reaction sequence 1 (genes listed for only part of it):
Step 1: 5-Phospho-alpha-D-ribose 1-diphosphate + L-Glutamine => 5-Phosphoribosylamine. 5-Phosphoribosylamine + Diphosphate + L-Glutamate <=> L-Glutamine + 5-Phospho-alpha-D-ribose 1-diphosphate + H2O (R01072, EC 2.4.2.14). Catalysed by amidophosphoribosyltransferase: 105766810, 105795362, 105762893.
Step 2: 5-Phosphoribosylamine => 5'-Phosphoribosylglycinamide. ATP + 5-Phosphoribosylamine + Glycine <=> ADP + Orthophosphate + 5'-Phosphoribosylglycinamide (R04144, EC 6.3.4.13). Catalysed by phosphoribosylamine---glycine ligase: 105786114, 105763035.
Step 3: 5'-Phosphoribosylglycinamide => 5'-Phosphoribosyl-N-formylglycinamide. 10-Formyltetrahydrofolate + 5'-Phosphoribosylglycinamide <=> Tetrahydrofolate + 5'-Phosphoribosyl-N-formylglycinamide (R04325, EC 2.1.2.2). Catalysed by phosphoribosylglycinamide formyltransferase: 105774255.
Step 4: 5'-Phosphoribosyl-N-formylglycinamide => 2-(Formamido)-N1-(5'-phosphoribosyl)acetamidine. ATP + 5'-Phosphoribosyl-N-formylglycinamide + L-Glutamine + H2O <=> ADP + Orthophosphate + 2-(Formamido)-N1-(5'-phosphoribosyl)acetamidine + L-Glutamate (R04463, EC 6.3.5.3). Catalysed by phosphoribosylformylglycinamidine synthase: 105768118.
Step 5: 2-(Formamido)-N1-(5'-phosphoribosyl)acetamidine => Aminoimidazole ribotide. ATP + 2-(Formamido)-N1-(5'-phosphoribosyl)acetamidine <=> ADP + Orthophosphate + Aminoimidazole ribotide (R04208, EC 6.3.3.1). Catalysed by phosphoribosylformylglycinamidine cyclo-ligase: 105802978.
Step 6: Aminoimidazole ribotide => 5-Carboxyamino-1-(5-phospho-D-ribosyl)imidazole. Reaction R07404. No gene is listed for this step.
Step 7: 5-Carboxyamino-1-(5-phospho-D-ribosyl)imidazole <=> 1-(5-Phospho-D-ribosyl)-5-amino-4-imidazolecarboxylate. Reaction R07405. No gene is listed for this step.
- Alternative to steps 6-7: Aminoimidazole ribotide <=> 1-(5-Phospho-D-ribosyl)-5-amino-4-imidazolecarboxylate. 1-(5-Phospho-D-ribosyl)-5-amino-4-imidazolecarboxylate <=> Aminoimidazole ribotide + CO2 (R04209, EC 4.1.1.21). Catalysed by phosphoribosylaminoimidazole carboxylase: 105804662, 105782260.
Step 8: 1-(5-Phospho-D-ribosyl)-5-amino-4-imidazolecarboxylate <=> 1-(5'-Phosphoribosyl)-5-amino-4-(N-succinocarboxamide)-imidazole. ATP + 1-(5-Phospho-D-ribosyl)-5-amino-4-imidazolecarboxylate + L-Aspartate <=> ADP + Orthophosphate + 1-(5'-Phosphoribosyl)-5-amino-4-(N-succinocarboxamide)-imidazole (R04591, EC 6.3.2.6). Catalysed by phosphoribosylaminoimidazole-succinocarboxamide synthase: 105769498.
Step 9: 1-(5'-Phosphoribosyl)-5-amino-4-(N-succinocarboxamide)-imidazole <=> 1-(5'-Phosphoribosyl)-5-amino-4-imidazolecarboxamide. 1-(5'-Phosphoribosyl)-5-amino-4-(N-succinocarboxamide)-imidazole <=> Fumarate + 1-(5'-Phosphoribosyl)-5-amino-4-imidazolecarboxamide (R04559, EC 4.3.2.2). Catalysed by adenylosuccinate lyase: 105780283.
Step 10: 1-(5'-Phosphoribosyl)-5-amino-4-imidazolecarboxamide => 1-(5'-Phosphoribosyl)-5-formamido-4-imidazolecarboxamide. 10-Formyltetrahydrofolate + 1-(5'-Phosphoribosyl)-5-amino-4-imidazolecarboxamide <=> Tetrahydrofolate + 1-(5'-Phosphoribosyl)-5-formamido-4-imidazolecarboxamide (R04560, EC 2.1.2.3). Catalysed by phosphoribosylaminoimidazolecarboxamide formyltransferase / IMP cyclohydrolase: 105763075.
Step 11: 1-(5'-Phosphoribosyl)-5-formamido-4-imidazolecarboxamide <=> IMP. IMP + H2O <=> 1-(5'-Phosphoribosyl)-5-formamido-4-imidazolecarboxamide (R01127, EC 3.5.4.10). Catalysed by phosphoribosylaminoimidazolecarboxamide formyltransferase / IMP cyclohydrolase: 105763075.

Reaction sequence 2:
Step 1: IMP => Xanthosine 5'-phosphate. IMP + NAD+ + H2O <=> Xanthosine 5'-phosphate + NADH + H+ (R01130, EC 1.1.1.205). Catalysed by IMP dehydrogenase: 105783528.
Step 2: Xanthosine 5'-phosphate => GMP. ATP + Xanthosine 5'-phosphate + Ammonia <=> AMP + Diphosphate + GMP (R01230, EC 6.3.5.2). Catalysed by GMP synthase (glutamine-hydrolysing): 105789123, 105792225. Alternatively: ATP + Xanthosine 5'-phosphate + L-Glutamine + H2O <=> AMP + Diphosphate + GMP + L-Glutamate (R01231, EC 6.3.5.2). Catalysed by GMP synthase (glutamine-hydrolysing): 105789123, 105792225.
Step 3: GMP <=> GDP. ATP + GMP <=> ADP + GDP (R00332, EC 2.7.4.8). Catalysed by guanylate kinase: 105788379, 105777873, 105799505, 105800326, 105761644.
Step 4: GDP <=> GTP. ATP + GDP <=> ADP + GTP (R00330, EC 2.7.4.6). Catalysed by nucleoside-diphosphate kinase: 105791707, 105765309, 105800820, 105800218, 105762134.

Reaction sequence 3:
Step 1: IMP => N6-(1,2-Dicarboxyethyl)-AMP. GTP + IMP + L-Aspartate <=> GDP + Orthophosphate + N6-(1,2-Dicarboxyethyl)-AMP (R01135, EC 6.3.4.4). Catalysed by adenylosuccinate synthase: 105786386.
Step 2: N6-(1,2-Dicarboxyethyl)-AMP => AMP. N6-(1,2-Dicarboxyethyl)-AMP <=> Fumarate + AMP (R01083, EC 4.3.2.2). Catalysed by adenylosuccinate lyase: 105780283.
Step 3: AMP <=> ADP. ATP + AMP <=> 2 ADP (R00127, EC 2.7.4.3). Catalysed by adenylate kinase: 105769463, 105785856, 105786375, 105786400, 105764778, 105776366, 105777552, 105774117, 105770354, 105779760, 105800828; adenylate kinase: 105790502.
Step 4: ADP <=> ATP. ATP + NDP <=> ADP + Nucleoside triphosphate (R00331, EC 2.7.4.6). Catalysed by nucleoside-diphosphate kinase: 105791707, 105765309, 105800820, 105800218, 105762134.

Reaction sequence 4:
Step 1: ADP => dADP. dADP + Thioredoxin disulfide + H2O <=> Thioredoxin + ADP (R02017, EC 1.17.4.1). Catalysed by ribonucleoside-diphosphate reductase subunit M1: 105785380, 105787887; ribonucleoside-diphosphate reductase subunit M2: 105777778, 105796620.
Step 2: dADP <=> dATP. ATP + dADP <=> ADP + dATP (R01137, EC 2.7.4.6). Catalysed by nucleoside-diphosphate kinase: 105791707, 105765309, 105800820, 105800218, 105762134.
Step 3: New starting compound: GDP => dGDP. dGDP + Thioredoxin disulfide + H2O <=> GDP + Thioredoxin (R02019, EC 1.17.4.1). Catalysed by ribonucleoside-diphosphate reductase subunit M1: 105785380, 105787887; ribonucleoside-diphosphate reductase subunit M2: 105777778, 105796620.
Step 4: dGDP <=> dGTP. ATP + dGDP <=> ADP + dGTP (R01857, EC 2.7.4.6). Catalysed by nucleoside-diphosphate kinase: 105791707, 105765309, 105800820, 105800218, 105762134.
Step 5: New starting compound: CDP => dCDP. dCDP + Thioredoxin disulfide + H2O <=> Thioredoxin + CDP (R02024, EC 1.17.4.1). Catalysed by ribonucleoside-diphosphate reductase subunit M1: 105785380, 105787887; ribonucleoside-diphosphate reductase subunit M2: 105777778, 105796620.
Step 6: dCDP => dCTP. ATP + dCDP <=> ADP + dCTP (R02326, EC 2.7.4.6). Catalysed by nucleoside-diphosphate kinase: 105791707, 105765309, 105800820, 105800218, 105762134.
Step 7: New starting compound: UDP => dUDP. dUDP + Thioredoxin disulfide + H2O <=> Thioredoxin + UDP (R02018, EC 1.17.4.1). Catalysed by ribonucleoside-diphosphate reductase subunit M1: 105785380, 105787887; ribonucleoside-diphosphate reductase subunit M2: 105777778, 105796620.
Step 8: dUDP => dUTP. ATP + dUDP <=> ADP + dUTP (R02331, EC 2.7.4.6). Catalysed by nucleoside-diphosphate kinase: 105791707, 105765309, 105800820, 105800218, 105762134.

Reaction sequence 5 (genes listed for only part of it):
Step 1: AMP => IMP. AMP + H2O <=> IMP + Ammonia (R00181, EC 3.5.4.6). Catalysed by AMP deaminase: 105785519, 105779933, 105799960.
Step 2: IMP => Inosine. IMP + H2O <=> Inosine + Orthophosphate (R01126, EC 3.1.3.5). Catalysed by 5'/3'-nucleotidase: 105784739, 105784740, 105774531, 105774602, 105777014.
Step 3: From the substrate of step 1: AMP => Adenosine. AMP + H2O <=> Adenosine + Orthophosphate (R00183, EC 3.1.3.5). Catalysed by 5'/3'-nucleotidase: 105784739, 105784740, 105774531, 105774602, 105777014.
Step 4: Adenosine => Inosine. Reaction R01560. No gene is listed for this step.
Step 5: Inosine <=> Hypoxanthine. Reaction R01863. No gene is listed for this step.
Step 6: Hypoxanthine => Xanthine. Hypoxanthine + NAD+ + H2O <=> Xanthine + NADH + H+ (R01768, EC 1.17.1.4). Catalysed by xanthine dehydrogenase/oxidase: 105799411. Alternatively: Hypoxanthine + Oxygen + H2O <=> Xanthine + Hydrogen peroxide (R01769, EC 1.17.3.2). Catalysed by xanthine dehydrogenase/oxidase: 105799411.
Step 7: Xanthine => Urate. Xanthine + NAD+ + H2O <=> Urate + NADH + H+ (R02103, EC 1.17.1.4). Catalysed by xanthine dehydrogenase/oxidase: 105799411. Alternatively: Xanthine + H2O + Oxygen <=> Urate + Hydrogen peroxide (R02107, EC 1.17.3.2). Catalysed by xanthine dehydrogenase/oxidase: 105799411.

Reaction sequence 6 (genes listed for only part of it):
Step 1: Xanthine => Urate. Reaction R02103 (105799411), as in step 7 of reaction sequence 5. Alternatively: Reaction R02107 (105799411), as in step 7 of reaction sequence 5.
Step 2: Urate => 5-Hydroxyisourate. Urate + Oxygen + H2O <=> 5-Hydroxyisourate + Hydrogen peroxide (R02106, EC 1.7.3.3). Catalysed by urate oxidase: 105779785.
Step 3: 5-Hydroxyisourate => 5-Hydroxy-2-oxo-4-ureido-2,5-dihydro-1H-imidazole-5-carboxylate. 5-Hydroxyisourate + H2O <=> 5-Hydroxy-2-oxo-4-ureido-2,5-dihydro-1H-imidazole-5-carboxylate (R06601, EC 3.5.2.17). Catalysed by 5-hydroxyisourate hydrolase / 2-oxo-4-hydroxy-4-carboxy-5-ureidoimidazoline decarboxylase: 105784728.
Step 4: 5-Hydroxy-2-oxo-4-ureido-2,5-dihydro-1H-imidazole-5-carboxylate => (S)-Allantoin. 5-Hydroxy-2-oxo-4-ureido-2,5-dihydro-1H-imidazole-5-carboxylate <=> (S)-Allantoin + CO2 (R06604, EC 4.1.1.97). Catalysed by 5-hydroxyisourate hydrolase / 2-oxo-4-hydroxy-4-carboxy-5-ureidoimidazoline decarboxylase: 105784728.
Step 5: (S)-Allantoin <=> Allantoate. (S)-Allantoin + H2O <=> Allantoate (R02425, EC 3.5.2.5). Catalysed by allantoinase: 105777851.
Step 6: Allantoate <=> Urea. Reaction R02422. No gene is listed for this step.

Further reactions:
- GMP => Guanosine. GMP + H2O <=> Guanosine + Orthophosphate (R01227, EC 3.1.3.5). Catalysed by 5'/3'-nucleotidase: 105784739, 105784740, 105774531, 105774602, 105777014.
- D-Ribose 5-phosphate => 5-Phospho-alpha-D-ribose 1-diphosphate. ATP + D-Ribose 5-phosphate <=> AMP + 5-Phospho-alpha-D-ribose 1-diphosphate (R01049, EC 2.7.6.1). Catalysed by ribose-phosphate pyrophosphokinase: 105791957, 105765025, 105779817.
- 1-(5'-Phosphoribosyl)-5-amino-4-imidazolecarboxamide <=> 5-Amino-4-imidazolecarboxyamide. 1-(5'-Phosphoribosyl)-5-amino-4-imidazolecarboxamide + Diphosphate <=> 5-Amino-4-imidazolecarboxyamide + 5-Phospho-alpha-D-ribose 1-diphosphate (R04378, EC 2.4.2.7). Catalysed by adenine phosphoribosyltransferase: 105765128, 105774060, 105773137, 105770344, 105769504, 105770740.
- Hypoxanthine => IMP. IMP + Diphosphate <=> Hypoxanthine + 5-Phospho-alpha-D-ribose 1-diphosphate (R01132, EC 2.4.2.8). Catalysed by hypoxanthine phosphoribosyltransferase: 105773929.
- dAMP <=> dADP. ATP + dAMP <=> ADP + dADP (R01547, EC 2.7.4.3). Catalysed by adenylate kinase: 105769463, 105785856, 105786375, 105786400, 105764778, 105776366, 105777552, 105774117, 105770354, 105779760, 105800828; adenylate kinase: 105790502.
- dAMP <=> Deoxyadenosine. dAMP + H2O <=> Deoxyadenosine + Orthophosphate (R02088, EC 3.1.3.5, 3.1.3.89). Catalysed by 5'/3'-nucleotidase: 105784739, 105784740, 105774531, 105774602, 105777014; 5'-deoxynucleotidase: 105782958, 105780628.
- Adenine => 8-Hydroxyadenine. Adenine + NAD+ + H2O <=> 8-Hydroxyadenine + NADH + H+ (R12987, EC 1.17.1.4). Catalysed by xanthine dehydrogenase/oxidase: 105799411.
- 8-Hydroxyadenine => 2,8-Dihydroxyadenine. 8-Hydroxyadenine + NAD+ + H2O <=> 2,8-Dihydroxyadenine + NADH + H+ (R12988, EC 1.17.1.4). Catalysed by xanthine dehydrogenase/oxidase: 105799411.
- 8-Hydroxyadenine => 2,8-Dihydroxyadenine. 8-Hydroxyadenine + H2O + Oxygen <=> 2,8-Dihydroxyadenine + Hydrogen peroxide (R12990, EC 1.17.3.2). Catalysed by xanthine dehydrogenase/oxidase: 105799411.
- Adenine => 8-Hydroxyadenine. Adenine + H2O + Oxygen <=> 8-Hydroxyadenine + Hydrogen peroxide (R12989, EC 1.17.3.2). Catalysed by xanthine dehydrogenase/oxidase: 105799411.
- AMP <=> Adenine. AMP + Diphosphate <=> Adenine + 5-Phospho-alpha-D-ribose 1-diphosphate (R00190, EC 2.4.2.7). Catalysed by adenine phosphoribosyltransferase: 105765128, 105774060, 105773137, 105770344, 105769504, 105770740.
- Adenosine <=> AMP. ATP + Adenosine <=> ADP + AMP (R00185, EC 2.7.1.20). Catalysed by adenosine kinase: 105770946, 105799776.
- Xanthine => Xanthosine 5'-phosphate. Xanthosine 5'-phosphate + Diphosphate <=> Xanthine + 5-Phospho-alpha-D-ribose 1-diphosphate (R02142, EC 2.4.2.8). Catalysed by hypoxanthine phosphoribosyltransferase: 105773929.
- Xanthosine 5'-phosphate => Xanthosine. Xanthosine 5'-phosphate + H2O <=> Xanthosine + Orthophosphate (R02719, EC 3.1.3.5). Catalysed by 5'/3'-nucleotidase: 105784739, 105784740, 105774531, 105774602, 105777014.
- Allantoate => (S)-Ureidoglycine. Allantoate + H2O <=> (S)-Ureidoglycine + Ammonia + CO2 (R02423, EC 3.5.3.9). Catalysed by allantoate deiminase: 105763083.
- (S)-Ureidoglycine => (S)-Ureidoglycolate. (S)-Ureidoglycine + H2O <=> (S)-Ureidoglycolate + Ammonia (R05554, EC 3.5.3.26). Catalysed by (S)-ureidoglycine aminohydrolase: 105765058.
- (S)-Ureidoglycolate <=> Ammonia + CO2 + Glyoxylate. (S)-Ureidoglycolate + H2O <=> Glyoxylate + 2 Ammonia + CO2 (R00469, EC 3.5.1.116). Catalysed by ureidoglycolate amidohydrolase: 105798789.
- Urea => HCO3- + Ammonia. Urea + 2 H2O <=> HCO3- + 2 Ammonia (R13420, EC 3.5.1.5). Catalysed by urease: 105779332.
- ADP => AMP. ADP + H2O <=> AMP + Orthophosphate (R00122, EC 3.6.1.5). Catalysed by apyrase: 105782617, 105764516; apyrase: 105804542, 105783326.
- P1,P4-Bis(5'-adenosyl)tetraphosphate => ATP. P1,P4-Bis(5'-adenosyl)tetraphosphate + H2O <=> ATP + AMP (R00184, EC 3.6.1.17). Catalysed by bis(5'-nucleosidyl)-tetraphosphatase: 105780712.
- ATP => ADP. ATP + H2O <=> ADP + Orthophosphate (R00086, EC 3.6.1.15, 3.6.1.5). Catalysed by apyrase: 105782617, 105764516; nucleoside-triphosphatase: 105800632; apyrase: 105804542, 105783326.
- ATP => AMP. ATP + H2O <=> AMP + Diphosphate (R00087, EC 3.6.1.9). Catalysed by ectonucleotide pyrophosphatase/phosphodiesterase family member 1/3: 105772775.
- Guanine => GMP. GMP + Diphosphate <=> Guanine + 5-Phospho-alpha-D-ribose 1-diphosphate (R01229, EC 2.4.2.8). Catalysed by hypoxanthine phosphoribosyltransferase: 105773929.
- GDP => GMP. GDP + H2O <=> GMP + Orthophosphate (R00328, EC 3.6.1.5). Catalysed by apyrase: 105782617, 105764516; apyrase: 105804542, 105783326.
- dGTP => dGMP. dGTP + H2O <=> dGMP + Diphosphate (R01855, EC 3.6.1.-). Catalysed by XTP/dITP diphosphohydrolase: 105800346.
- dGMP <=> Deoxyguanosine. dGMP + H2O <=> Deoxyguanosine + Orthophosphate (R01968, EC 3.1.3.5, 3.1.3.89). Catalysed by 5'/3'-nucleotidase: 105784739, 105784740, 105774531, 105774602, 105777014; 5'-deoxynucleotidase: 105782958, 105780628.
- dGMP <=> dGDP. ATP + dGMP <=> ADP + dGDP (R02090, EC 2.7.4.8). Catalysed by guanylate kinase: 105788379, 105777873, 105799505, 105800326, 105761644.
- N6-Succino-2-amino-2'-deoxyadenylate => dZMP. N6-Succino-2-amino-2'-deoxyadenylate <=> dZMP + Fumarate (R12851, EC 4.3.2.2). Catalysed by adenylosuccinate lyase: 105780283.
- dZMP => dZDP. dZMP + ATP <=> dZDP + ADP (R12852, EC 2.7.4.8). Catalysed by guanylate kinase: 105788379, 105777873, 105799505, 105800326, 105761644.
- dZDP => dZTP. dZDP + ATP <=> dZTP + ADP (R12853, EC 2.7.4.6). Catalysed by nucleoside-diphosphate kinase: 105791707, 105765309, 105800820, 105800218, 105762134.
- GTP => GDP. GTP + H2O <=> GDP + Orthophosphate (R00335, EC 3.6.1.5). Catalysed by apyrase: 105782617, 105764516; apyrase: 105804542, 105783326.
- GTP => GMP. GTP + H2O <=> GMP + Diphosphate (R00426, EC 3.6.1.9). Catalysed by ectonucleotide pyrophosphatase/phosphodiesterase family member 1/3: 105772775.
- GTP => Guanosine 3'-diphosphate 5'-triphosphate. ATP + GTP <=> AMP + Guanosine 3'-diphosphate 5'-triphosphate (R00429, EC 2.7.6.5). Catalysed by GTP pyrophosphokinase: 105769019, 105764099, 105777408, 105776473, 105790435.
- Guanosine 3'-diphosphate 5'-triphosphate <=> Guanosine 3',5'-bis(diphosphate). Guanosine 3'-diphosphate 5'-triphosphate + H2O <=> Guanosine 3',5'-bis(diphosphate) + Orthophosphate (R03409, EC 3.6.1.11). Catalysed by exopolyphosphatase: 105766779.
- GTP => 3',5'-Cyclic GMP. GTP <=> 3',5'-Cyclic GMP + Diphosphate (R00434, EC 4.6.1.2). Catalysed by phytosulfokine receptor 1: 105794303.
- GTP => P1,P4-Bis(5'-guanosyl) tetraphosphate. P1,P4-Bis(5'-guanosyl) tetraphosphate + H2O <=> GTP + GMP (R01232, EC 3.6.1.17). Catalysed by bis(5'-nucleosidyl)-tetraphosphatase: 105780712.
- P1,P3-Bis(5'-adenosyl) triphosphate => ADP. P1,P3-Bis(5'-adenosyl) triphosphate + H2O <=> ADP + AMP (R00187, EC 3.6.1.29). Catalysed by bis(5'-adenosyl)-triphosphatase: 105777681.
- ITP => IDP. ITP + H2O <=> IDP + Orthophosphate (R00719, EC 3.6.1.5). Catalysed by apyrase: 105782617, 105764516; apyrase: 105804542, 105783326.
- IDP <=> ITP. ATP + IDP <=> ADP + ITP (R00722, EC 2.7.4.6). Catalysed by nucleoside-diphosphate kinase: 105791707, 105765309, 105800820, 105800218, 105762134.
- ITP => IMP. ITP + H2O <=> IMP + Diphosphate (R00720, EC 3.6.1.66). Catalysed by XTP/dITP diphosphohydrolase: 105800346.
- IDP => IMP. IDP + H2O <=> IMP + Orthophosphate (R00961, EC 3.6.1.5). Catalysed by apyrase: 105782617, 105764516; apyrase: 105804542, 105783326.
- ADP-ribose => D-Ribose 5-phosphate. ADP-ribose + H2O <=> AMP + D-Ribose 5-phosphate (R01054, EC 3.6.1.13, 3.6.1.53). Catalysed by manganese-dependent ADP-ribose/CDP-alcohol diphosphatase: 105788525, 105764744; ADP-ribose/FAD diphosphatase: 105799553; ADP-ribose/NAD+ diphosphatase: 105772593, 105803406, 105784030, 105781814, 105772823, 105803037.
- ADP-ribose => alpha-D-Ribose 1-phosphate. ADP-ribose + H2O <=> alpha-D-Ribose 1-phosphate + AMP (R01885, EC 3.6.1.21). Catalysed by ADP-sugar diphosphatase: 105800250.
- alpha-D-Ribose 1-phosphate <=> D-Ribose 5-phosphate (R01057, EC 5.4.2.2). Catalysed by phosphoglucomutase: 105785679, 105765587, 105780227.
- P1,P4-Bis(5'-xanthosyl) tetraphosphate => XTP. P1,P4-Bis(5'-xanthosyl) tetraphosphate + H2O <=> XTP + Xanthosine 5'-phosphate (R02805, EC 3.6.1.17). Catalysed by bis(5'-nucleosidyl)-tetraphosphatase: 105780712.
- XTP => Xanthosine 5'-phosphate. XTP + H2O <=> Xanthosine 5'-phosphate + Diphosphate (R02720, EC 3.6.1.66). Catalysed by XTP/dITP diphosphohydrolase: 105800346.
- dIDP <=> dITP. ATP + dIDP <=> ADP + dITP (R03530, EC 2.7.4.6). Catalysed by nucleoside-diphosphate kinase: 105791707, 105765309, 105800820, 105800218, 105762134.
- dITP => 2'-Deoxyinosine 5'-phosphate. dITP + H2O <=> 2'-Deoxyinosine 5'-phosphate + Diphosphate (R03531, EC 3.6.1.66). Catalysed by XTP/dITP diphosphohydrolase: 105800346.
- 3'-AMP => Adenosine. 3'-AMP + H2O <=> Adenosine + Orthophosphate (R01562, EC 3.1.3.6). Catalysed by 5'/3'-nucleotidase: 105784739, 105784740, 105774531, 105774602, 105777014.
- Guanosine 3'-phosphate => Guanosine. Guanosine 3'-phosphate + H2O <=> Guanosine + Orthophosphate (R02148, EC 3.1.3.6). Catalysed by 5'/3'-nucleotidase: 105784739, 105784740, 105774531, 105774602, 105777014.
- Sulfate => Adenylyl sulfate. ATP + Sulfate <=> Diphosphate + Adenylyl sulfate (R00529, EC 2.7.7.4). Catalysed by 3'-phosphoadenosine 5'-phosphosulfate synthase: 105796687, 105768942, 105797763.
- Adenylyl sulfate => 3'-Phosphoadenylyl sulfate. ATP + Adenylyl sulfate <=> ADP + 3'-Phosphoadenylyl sulfate (R00509, EC 2.7.1.25). Catalysed by adenylylsulfate kinase: 105787676, 105781884, 105763451, 105804030; 3'-phosphoadenosine 5'-phosphosulfate synthase: 105796687, 105768942, 105797763.

Compounds on the reference map, across all species:
ATP; ADP; CO2; Ammonia; AMP; GDP; Glycine; DNA; GTP; RNA; Glyoxylate; 3'-Phosphoadenylyl sulfate; Adenosine 3',5'-bisphosphate; Sulfate; L-Glutamine; ITP; Urea; IDP; D-Ribose 5-phosphate; 5-Phospho-alpha-D-ribose 1-diphosphate; IMP; dATP; GMP; Adenine; Carbamoyl phosphate; dADP; Oxalate; Adenosine; Adenylyl sulfate; Guanine; Hypoxanthine; dGTP; HCO3-; Inosine; ADP-ribose; Deoxyguanosine; dAMP; dGDP; dGMP; Urate; Xanthine; Guanosine; Allantoate; Deoxyadenosine; 3',5'-Cyclic AMP; (S)-Ureidoglycolate; alpha-D-Ribose 1-phosphate; Xanthosine 5'-phosphate; XTP; Oxalureate; 3',5'-Cyclic GMP; Guanosine 3',5'-bis(diphosphate); P1,P4-Bis(5'-adenosyl)tetraphosphate; P1,P4-Bis(5'-guanosyl) tetraphosphate; dIDP; dITP; 3'-AMP; Oxamate; Xanthosine; (S)-Ureidoglycine; (R)(-)-Allantoin; (S)-Allantoin; 2',3'-Cyclic AMP; N-Formiminoglycine; 5-Phosphoribosylamine; Aminoimidazole ribotide; Adenosine tetraphosphate; Inosine 5'-tetraphosphate; N6-(1,2-Dicarboxyethyl)-AMP; 5'-Phosphoribosylglycinamide; 5-Amino-4-imidazolecarboxyamide; 5'-Phosphoribosyl-N-formylglycinamide; P1,P4-Bis(5'-xanthosyl) tetraphosphate; Guanosine 3'-diphosphate 5'-triphosphate; 2-(Formamido)-N1-(5'-phosphoribosyl)acetamidine; 1-(5'-Phosphoribosyl)-5-amino-4-imidazolecarboxamide; 1-(5'-Phosphoribosyl)-5-formamido-4-imidazolecarboxamide; 1-(5-Phospho-D-ribosyl)-5-amino-4-imidazolecarboxylate; 1-(5'-Phosphoribosyl)-5-amino-4-(N-succinocarboxamide)-imidazole; 5-Aminoimidazole; Deoxyinosine; Urate-3-ribonucleoside; 5-Ureido-4-imidazole carboxylate; 5-Amino-4-imidazole carboxylate; Acetyl adenylate; Guanosine 3'-phosphate; 2',3'-Cyclic GMP; Imidazolone; 2'-Deoxyinosine 5'-phosphate; P1,P3-Bis(5'-adenosyl) triphosphate; 5'-Benzoylphosphoadenosine; 5'-Butyrylphosphoinosine; 5-Hydroxyisourate; 5-Hydroxy-2-oxo-4-ureido-2,5-dihydro-1H-imidazole-5-carboxylate; 5-Carboxyamino-1-(5-phospho-D-ribosyl)imidazole; N6-Succino-2-amino-2'-deoxyadenylate; dZMP; dZDP; dZTP; 8-Hydroxyadenine; 2,8-Dihydroxyadenine

This pathway is Purine metabolism - Gossypium raimondii.
KEGG pathway gra00230
Class: Metabolism > Nucleotide metabolism

Modules complete in this genome:
- De novo purine biosynthesis, PRPP + glutamine => IMP (M00048)
- Adenine ribonucleotide biosynthesis, IMP => ADP,ATP (M00049)
- Guanine ribonucleotide biosynthesis, IMP => GDP,GTP (M00050)
- Deoxyribonucleotide biosynthesis, ADP/GDP/CDP/UDP => dATP/dGTP/dCTP/dUTP (M00053)
- PRPP biosynthesis, ribose-5P => PRPP (M00005)

Related pathways:
- Pentose phosphate pathway; Arginine biosynthesis; Alanine, aspartate and glutamate metabolism; Glycine, serine and threonine metabolism; Histidine metabolism; Glyoxylate and dicarboxylate metabolism; Thiamine metabolism; Riboflavin metabolism; Folate biosynthesis
